Organism: Rattus norvegicus (translated from human by orthology)

Regulation collected from pathway and interaction resources:
1. Csnk2a1 (Casein kinase II subunit alpha) activates [this gene product] [HPRD, PhosphoSite, SIGNOR, iPTMnet, phosphoELM; PMID 15585822, 15889144, 16717095]
2. Grk2 inhibits [this gene product] [HPRD, PhosphoPoint, SIGNOR, SPIKE; PMID 10884381, 16189514]
3. Csnk2b (Casein kinase II subunit beta) acts on [this gene product] [Reactome, SPIKE; PMID 16713569]
4. A0A0G2JSI8 regulates transcription of [this gene product] [HTRIdb; PMID 20610535]
5. Binding partners, no direction known: Cct3 [HINT, HuRI, IntAct; PMID 33961781, 37852256, 32296183]; Cct5 [HINT, HPRD; PMID 15889144, 33961781, 35271311]; Gnb1 [HINT, HPRD, Lit-BM-17; PMID 15889144, 25675501, 33961781, 35271311, 19376773]; Ikbkg [InnateDB, Lit-BM-17; PMID 20098747]; Psmc5 [HuRI, IntAct; PMID 21516116, 25416956, 29892012, 32296183, 32814053]; Tcp1 [HINT, HPRD; PMID 37852256, 12060742]

Target: Pdcl
Identifier: A0A8I6A6H0